Nitrate reduction (assimilation) in Pararcticibacter amylolyticus

Class: Nitrogen metabolism. Proteins placed by automatic annotation (unreviewed entries).

Other members. Genes: DDR33_12425 (A0A2U2PG74)
